glutathione-mediated detoxification II

Organism: Zea mays Ki3
Source: MaizeGDB_E2P2_Ki3 E2P2 pathway table (computationally predicted pathway/genome database)

Identifier: PWY-6842
Pathway class: Detoxification
Evidence in the reference record: experimental
References: PMID 18522943

Summary (from the reference record of this pathway):
Glutathion plays an important role in cellular redox control and detoxification of heavy metals, electrophilic xenobiotics, and toxic side products of normal plant metabolism. The detoxification process starts with the formation of glutathione conjugates (GS-conjugates). This occurs in the cytosol. The subsequent degradation of GS-conjugates may occur in either cytosol or vacuole. In Arabidopsis, the degradation routes are different in the two subcellular locations. In the vacuole, the initial step of GS-conjugates degradation is catalyzed by γ-glutamyl transpeptidase, which removes the N-terminal glutamate residue [PMID 17561001]. This is also found to be the case in GS-conjugates degradation in human and animals. In the cytosol, however, the process starts with removal of the C-terminal glycine [PMID 12620355]. So far this is only found in higher plants. Nonetheless, both routes lead to the common intermediate Cys-S-conjugates. Less is known about further degradation of Cys-S-conjugates. A major enzyme activity has been detected in an Arabidopsis cell culture that is involved in malonylation of Cys-S-conjugates to form N-malonyl-Cys-S-conjugates [PMID 18522943]. In contrast, in human and animals, Cys-S-conjugates are acetylated to form N-acetyl-Cys-S-conjugates. In the Arabidopsis cell culture, a small portion of Cys-S-conjugates were converted to methyl thiolethers by the concerted action of a C-S lyase and a methyltransferase [PMID 18522943].

Reactions in order:
1. glutathione + RX => a glutathione-S-conjugate + HX (EC 2.5.1.18; GSHTRAN-RXN)
   enzyme: glutathione transferase, encoded by Zm00029ab003230, Zm00029ab003240, Zm00029ab003250, Zm00029ab003390, Zm00029ab017320, Zm00029ab021930, Zm00029ab021950, Zm00029ab021960, Zm00029ab021970, Zm00029ab021980, Zm00029ab021990, Zm00029ab022000, Zm00029ab022030, Zm00029ab022050, Zm00029ab022060, Zm00029ab022800, Zm00029ab022830, Zm00029ab030300, Zm00029ab033400, Zm00029ab049860, Zm00029ab051770, Zm00029ab052770, Zm00029ab053520, Zm00029ab056470, Zm00029ab060120, Zm00029ab061490, Zm00029ab067130, Zm00029ab067920, Zm00029ab084140, Zm00029ab087670, Zm00029ab108010, Zm00029ab117560, Zm00029ab127440, Zm00029ab136330, Zm00029ab136380, Zm00029ab142990, Zm00029ab143240, Zm00029ab146070, Zm00029ab146080, Zm00029ab146100, Zm00029ab146120, Zm00029ab146140, Zm00029ab146150, Zm00029ab146160, Zm00029ab147230, Zm00029ab148040, Zm00029ab154620, Zm00029ab157490, Zm00029ab158130, Zm00029ab161740, Zm00029ab161750, Zm00029ab161770, Zm00029ab162070, Zm00029ab162730, Zm00029ab163490, Zm00029ab168160, Zm00029ab173400, Zm00029ab173440, Zm00029ab179670, Zm00029ab189500, Zm00029ab199760, Zm00029ab202580, Zm00029ab212410, Zm00029ab215520, Zm00029ab226100, Zm00029ab249870, Zm00029ab251690, Zm00029ab253970, Zm00029ab267650, Zm00029ab268210, Zm00029ab268220, Zm00029ab279490, Zm00029ab279810, Zm00029ab285640, Zm00029ab291030, Zm00029ab293520, Zm00029ab294960, Zm00029ab302170, Zm00029ab314320, Zm00029ab330820, Zm00029ab333860, Zm00029ab336580, Zm00029ab336590, Zm00029ab339560, Zm00029ab349480, Zm00029ab349820, Zm00029ab358650, Zm00029ab360750, Zm00029ab361540, Zm00029ab366060, Zm00029ab372020, Zm00029ab378070, Zm00029ab385410, Zm00029ab386330, Zm00029ab392850, Zm00029ab396080, Zm00029ab397950, Zm00029ab401850, Zm00029ab410410, Zm00029ab419680, Zm00029ab419690, Zm00029ab421710, Zm00029ab421720, Zm00029ab421730, Zm00029ab421740, Zm00029ab422880, Zm00029ab429100, Zm00029ab437200, Zm00029ab438300
2. a glutathione-S-conjugate [in] + ATP [in] + H2O [in] => a glutathione-S-conjugate [out] + ADP [in] + phosphate [in] + H+ [in] (EC 7.6.2.3; TRANS-RXN-358; location: out to in, vacuolar membrane)
   no enzyme is linked to this step in the database
3. a glutathione-S-conjugate + H2O => an (L-cysteinylglycine)-S-conjugate + L-glutamate (EC 3.4.19.13; RXN-6641)
   enzyme: glutathione gamma-glutamate hydrolase, encoded by Zm00029ab082640, Zm00029ab351170, Zm00029ab421520
4. an (L-cysteinylglycine)-S-conjugate + H2O => an L-cysteine-S-conjugate + glycine (EC 3.4.13.23; RXN-6642)
   no enzyme is linked to this step in the database
5. an L-cysteine-S-conjugate + H2O => a thiol + pyruvate + ammonium (EC 4.4.1.13; RXN-6763)
   no enzyme is linked to this step in the database
6. S-adenosyl-L-methionine + a thiol => S-adenosyl-L-homocysteine + a methyl thioether + H+ (EC 2.1.1.9; THIOL-S-METHYLTRANSFERASE-RXN)
   no enzyme is linked to this step in the database
7. a glutathione-S-conjugate + H2O => a [γ-glutamyl-L-cysteine]-S-conjugate + glycine (EC 3.4.17.25; RXN-12532)
   no enzyme is linked to this step in the database
   follows step 1
8. a [γ-glutamyl-L-cysteine]-S-conjugate + H2O => an L-cysteine-S-conjugate + L-glutamate (EC 3.4.13; RXN-12533)
   no enzyme is linked to this step in the database
9. an L-cysteine-S-conjugate + malonyl-CoA => an N-malonyl-L-cysteine-S-conjugate + coenzyme A + H+ (EC 2.3.1; RXN-12534)
   no enzyme is linked to this step in the database
   follows step 4

Genes (112): Zm00029ab003230, Zm00029ab003240, Zm00029ab003250, Zm00029ab003390, Zm00029ab017320, Zm00029ab021930, Zm00029ab021950, Zm00029ab021960, Zm00029ab021970, Zm00029ab021980, Zm00029ab021990, Zm00029ab022000, Zm00029ab022030, Zm00029ab022050, Zm00029ab022060, Zm00029ab022800, Zm00029ab022830, Zm00029ab030300, Zm00029ab033400, Zm00029ab049860, Zm00029ab051770, Zm00029ab052770, Zm00029ab053520, Zm00029ab056470, Zm00029ab060120, Zm00029ab061490, Zm00029ab067130, Zm00029ab067920, Zm00029ab084140, Zm00029ab087670, Zm00029ab108010, Zm00029ab117560, Zm00029ab127440, Zm00029ab136330, Zm00029ab136380, Zm00029ab142990, Zm00029ab143240, Zm00029ab146070, Zm00029ab146080, Zm00029ab146100, Zm00029ab146120, Zm00029ab146140, Zm00029ab146150, Zm00029ab146160, Zm00029ab147230, Zm00029ab148040, Zm00029ab154620, Zm00029ab157490, Zm00029ab158130, Zm00029ab161740, Zm00029ab161750, Zm00029ab161770, Zm00029ab162070, Zm00029ab162730, Zm00029ab163490, Zm00029ab168160, Zm00029ab173400, Zm00029ab173440, Zm00029ab179670, Zm00029ab189500, Zm00029ab199760, Zm00029ab202580, Zm00029ab212410, Zm00029ab215520, Zm00029ab226100, Zm00029ab249870, Zm00029ab251690, Zm00029ab253970, Zm00029ab267650, Zm00029ab268210, Zm00029ab268220, Zm00029ab279490, Zm00029ab279810, Zm00029ab285640, Zm00029ab291030, Zm00029ab293520, Zm00029ab294960, Zm00029ab302170, Zm00029ab314320, Zm00029ab330820, Zm00029ab333860, Zm00029ab336580, Zm00029ab336590, Zm00029ab339560, Zm00029ab349480, Zm00029ab349820, Zm00029ab358650, Zm00029ab360750, Zm00029ab361540, Zm00029ab366060, Zm00029ab372020, Zm00029ab378070, Zm00029ab385410, Zm00029ab386330, Zm00029ab392850, Zm00029ab396080, Zm00029ab397950, Zm00029ab401850, Zm00029ab410410, Zm00029ab419680, Zm00029ab419690, Zm00029ab421710, Zm00029ab421720, Zm00029ab421730, Zm00029ab421740, Zm00029ab422880, Zm00029ab429100, Zm00029ab437200, Zm00029ab438300, Zm00029ab082640, Zm00029ab351170, Zm00029ab421520
